Pathway: Ubiquinone and other terpenoid-quinone biosynthesis - Capnocytophaga endodontalis
KEGG pathway capn00130
Organism: Capnocytophaga endodontalis (Prokaryotes > Bacteria > Bacteroidota > Capnocytophaga)
The steps and any description are KEGG's general ones. This genome's genes are matched to them by orthology.
Only part of this genome's gene assignments is listed here.
Class: Metabolism > Metabolism of cofactors and vitamins

## Menaquinone biosynthesis, chorismate (+ polyprenyl-PP) => menaquinol (module M00116, partly present)
Step 1: Chorismate <=> Isochorismate (R01717, EC 5.4.4.2). Catalysed by isochorismate synthase: CBG49_08100.
Step 2: Isochorismate => 2-Succinyl-5-enolpyruvyl-6-hydroxy-3-cyclohexene-1-carboxylate. Isochorismate + 2-Oxoglutarate <=> 2-Succinyl-5-enolpyruvyl-6-hydroxy-3-cyclohexene-1-carboxylate + CO2 (R08165, EC 2.2.1.9). Catalysed by 2-succinyl-5-enolpyruvyl-6-hydroxy-3-cyclohexene-1-carboxylate synthase: CBG49_08335.
Step 3: 2-Succinyl-5-enolpyruvyl-6-hydroxy-3-cyclohexene-1-carboxylate => (1R,6R)-6-Hydroxy-2-succinylcyclohexa-2,4-diene-1-carboxylate. Reaction R08166.
Step 4: (1R,6R)-6-Hydroxy-2-succinylcyclohexa-2,4-diene-1-carboxylate => 2-Succinylbenzoate. Reaction R04031.
Step 5: 2-Succinylbenzoate => 2-Succinylbenzoyl-CoA. ATP + 2-Succinylbenzoate + CoA <=> AMP + Diphosphate + 2-Succinylbenzoyl-CoA (R04030, EC 6.2.1.26). Catalysed by o-succinylbenzoate---CoA ligase: CBG49_11850.
Step 6: 2-Succinylbenzoyl-CoA <=> 1,4-Dihydroxy-2-naphthoyl-CoA. 2-Succinylbenzoyl-CoA <=> 1,4-Dihydroxy-2-naphthoyl-CoA + H2O (R07263, EC 4.1.3.36). Catalysed by naphthoate synthase: CBG49_00900.
Step 7: 1,4-Dihydroxy-2-naphthoyl-CoA => 1,4-Dihydroxy-2-naphthoate. 1,4-Dihydroxy-2-naphthoyl-CoA + H2O <=> 1,4-Dihydroxy-2-naphthoate + CoA (R07262, EC 3.1.2.28). Catalysed by 1,4-dihydroxy-2-naphthoyl-CoA hydrolase: CBG49_11005.
Step 8: 1,4-Dihydroxy-2-naphthoate + all-trans-Polyprenyl diphosphate => Demethylmenaquinol. all-trans-Polyprenyl diphosphate + 1,4-Dihydroxy-2-naphthoate <=> Demethylmenaquinol + Diphosphate + CO2 (R10757, EC 2.5.1.74). Catalysed by 1,4-dihydroxy-2-naphthoate polyprenyltransferase: menA (CBG49_01375).
Step 9: Demethylmenaquinol => Menaquinol. Demethylmenaquinol + S-Adenosyl-L-methionine <=> Menaquinol + S-Adenosyl-L-homocysteine (R09736, EC 2.1.1.163). Catalysed by demethylmenaquinone methyltransferase / 2-methoxy-6-polyprenyl-1,4-benzoquinol methylase: CBG49_08035.

## Further reactions
  2-Methoxy-6-all-trans-polyprenyl-1,4-benzoquinol => 5-Methoxy-2-methyl-3-(all-trans-polyprenyl)benzene-1,4-diol. S-Adenosyl-L-methionine + 2-Methoxy-6-all-trans-polyprenyl-1,4-benzoquinol <=> S-Adenosyl-L-homocysteine + 5-Methoxy-2-methyl-3-(all-trans-polyprenyl)benzene-1,4-diol (R09737, EC 2.1.1.201). Catalysed by demethylmenaquinone methyltransferase / 2-methoxy-6-polyprenyl-1,4-benzoquinol methylase: CBG49_08035.
  2-Polyprenyl-6-methoxy-1,4-benzoquinone + S-Adenosyl-L-methionine <=> 2-Polyprenyl-3-methyl-6-methoxy-1,4-benzoquinone + S-Adenosyl-L-homocysteine (R08774). Catalysed by demethylmenaquinone methyltransferase / 2-methoxy-6-polyprenyl-1,4-benzoquinol methylase: CBG49_08035.
